Arginine and proline metabolism in Prevotella dentalis DSM 3688
Subsystem of AGORA2 Prevotella dentalis DSM 3688, a genome-scale metabolic model of Prevotella dentalis DSM 3688, version 2.01. It holds 12 reactions and 13 genes.
Reactions are grouped by the subsystem they have in other AGORA2 strains.

- 5-Deoxyadenosine + Water → 5-deoxyribose + Adenine in the cytoplasm. 5-deoxyadenosine nuclosidase, no gene assigned.
- N-acetyl-L-glutamate(2-) + ATP → N-acetyl-L-gamma-glutamyl phosphate(3-) + ADP in the cytoplasm. acetylglutamate kinase (EC 2.7.2.8), encoded by HMPREF9136_RS06540.
- N(2)-acetyl-L-ornithine + 2-Oxoglutarate ⇌ 2-acetamido-5-oxopentanoate + L-glutamate in the cytoplasm. acetylornithine transaminase (EC 2.6.1.11), encoded by HMPREF9136_RS07180.
- ATP + L-glutamate → ADP + L-Glutamate 5-phosphate in the cytoplasm. glutamate 5-kinase (EC 2.7.2.11), encoded by HMPREF9136_RS07160.
- L-Glutamate 5-phosphate + proton + Nicotinamide adenine dinucleotide phosphate - reduced ⇌ L-Glutamate 5-semialdehyde + Nicotinamide adenine dinucleotide phosphate + hydrogenphosphate in the cytoplasm. Glutamate-5-semialdehyde dehydrogenase, reversible (EC 1.2.1.41), encoded by HMPREF9136_RS07155.
- L-arginine + proton → agmatinium(2+) + Carbon dioxide in the cytoplasm. arginine decarboxylase (EC 4.1.1.19), encoded by HMPREF9136_RS06545.
- agmatinium(2+) + Water → N-Carbamoylputrescine + Ammonium in the cytoplasm. Agmantine deiminase (EC 3.5.3.12), encoded by HMPREF9136_RS08055.
- 2-Oxoglutarate + erythro-4-hydroxy-L-glutamate(1-) → 4-hydroxy-2-oxoglutarate(2-) + L-glutamate in the cytoplasm. L-Erythro-4-Hydroxyglutamate:2-Oxoglutarate Aminotransferase (EC 2.6.1.1), encoded by HMPREF9136_RS02220 or HMPREF9136_RS03155 or HMPREF9136_RS03260 or HMPREF9136_RS01070.
- 4-hydroxy-2-oxoglutarate(2-) ⇌ glyoxylate + Pyruvate in the cytoplasm. 2-dehydro-3-deoxy-phosphogluconate aldolase (EC 4.1.2.14), encoded by HMPREF9136_RS09455 and HMPREF9136_RS09455.
- 5-Methylthioadenosine + Water → 5-Methylthio-D-ribose + Adenine in the cytoplasm. methylthioadenosine nucleosidase (EC 3.2.2.16), encoded by HMPREF9136_RS07700 and HMPREF9136_RS07700.
- Nicotinamide adenine dinucleotide phosphate + L-proline ⇌ 1-Pyrroline-5-carboxylate + 2 proton + Nicotinamide adenine dinucleotide phosphate - reduced in the cytoplasm. L-ProlineNADP+ 5-oxidoreductase (EC 1.5.1.2), encoded by HMPREF9136_RS07175.
- Nicotinamide adenine dinucleotide + L-proline → 1-Pyrroline-5-carboxylate + 2 proton + Nicotinamide adenine dinucleotide - reduced in the cytoplasm. L-ProlineNAD+ 5-Oxidoreductase (EC 1.5.1.2, 1.5.99.8), encoded by HMPREF9136_RS07175.